Coenzyme A biosynthesis in Rhizobium johnstonii 3841

Class: Cofactor biosynthesis. Proteins placed by automatic annotation (unreviewed entries).

Sub-pathway: CoA from (R)-pantothenate
Step 3 of 5: phosphopantothenoylcysteine decarboxylase (EC 4.1.1.36); phosphopantothenate--cysteine ligase (CTP) (EC 6.3.2.5). Genes: coaBC (RL0357, Q1MMF4)
  N-[(R)-4-phosphopantothenoyl]-L-cysteine + H(+) = (R)-4'-phosphopantetheine + CO2 [RHEA:16793]
  (R)-4'-phosphopantothenate + L-cysteine + CTP = N-[(R)-4-phosphopantothenoyl]-L-cysteine + CMP + diphosphate + H(+) [RHEA:19397]
Step 5 of 5: dephospho-CoA kinase (EC 2.7.1.24). Genes: coaE (RL0004, Q1MNF3)
  3'-dephospho-CoA + ATP = ADP + CoA + H(+) [RHEA:18245]
